Purine catabolism in Oscillibacter ruminantium GH1
Subsystem of AGORA2 Oscillibacter ruminantium GH1, a genome-scale metabolic model of Oscillibacter ruminantium GH1, version 2.01. It holds 11 reactions and 18 genes.
Reactions are grouped by the subsystem they have in other AGORA2 strains.

- 5-amino-1-(5-phospho-D-ribosyl)imidazole-4-carboxylate + proton -> 5-amino-1-(5-phospho-D-ribosyl)imidazole + Carbon dioxide in the cytoplasm. 5aizc decarboxylase (EC 4.1.1.21), encoded by (unknown gene and ON16_RS04680) or ON16_RS04680. MetaNetX MNXR81638.
- Adenosine + Water -> Adenine + D-ribose in the cytoplasm. adenosine hydrolase (EC 3.2.2.8), encoded by ON16_RS02050 or ON16_RS02055. MetaNetX MNXR68287.
- 2-deoxyadenosine + hydrogenphosphate <-> 2-Deoxy-D-ribose 1-phosphate + Adenine in the cytoplasm. Purine-Nucleoside Phosphorylase (Deoxyadenosine) (EC 2.4.2.1), encoded by ON16_RS14165 or ON16_RS12695 or ON16_RS01550. Rhea 27745; KEGG R02557; MetaNetX MNXR103344.
- Deoxyguanosine + hydrogenphosphate <-> 2-Deoxy-D-ribose 1-phosphate + Guanine in the cytoplasm. Purine-Nucleoside Phosphorylase (Deoxyguanosine) (EC 2.4.2.1, 2.4.2.4), encoded by ON16_RS14165 or ON16_RS12695 or ON16_RS01550. Rhea 27741; KEGG R01969; MetaNetX MNXR103346.
- Deoxyinosine + hydrogenphosphate <-> 2-Deoxy-D-ribose 1-phosphate + Hypoxanthine in the cytoplasm. Purine-Nucleoside Phosphorylase (Deoxyinosine) (EC 2.4.2.1, 2.4.2.4), encoded by ON16_RS01550 or ON16_RS14165 or ON16_RS12695. Rhea 27753; KEGG R02748; MetaNetX MNXR103348.
- Inosine + hydrogenphosphate <-> Hypoxanthine + alpha-D-Ribose 1-phosphate in the cytoplasm. Purine-Nucleoside Phosphorylase (Inosine) (EC 2.4.2.1, 2.4.2.15), encoded by ON16_RS12695 or ON16_RS14165 or ON16_RS01550. Rhea 27649; KEGG R01863; MetaNetX MNXR103347.
- Guanosine + hydrogenphosphate <-> Guanine + alpha-D-Ribose 1-phosphate in the cytoplasm. Purine-Nucleoside Phosphorylase (Guanosine) (EC 2.4.2.1, 2.4.2.15), encoded by ON16_RS12695 or ON16_RS14165 or ON16_RS01550. Rhea 13236; KEGG R02147; MetaNetX MNXR103345.
- Guanine + Water + proton -> Ammonium + Xanthine in the cytoplasm. Guanine Deaminase (EC 3.5.4.3), encoded by ON16_RS07205 or ON16_RS10255. Rhea 14668; KEGG R01676; MetaNetX MNXR100464.
- 5-Phospho-alpha-D-ribose 1-diphosphate + Xanthine -> Diphosphate + Xanthosine 5-phosphate in the cytoplasm. xanthine phosphoribosyltransferase (EC 2.4.2.22, 2.4.2.8), encoded by ON16_RS01830 or ON16_RS07710. KEGG R02142; MetaNetX MNXR105243.
- Water + Nicotinamide adenine dinucleotide + Xanthine -> proton + Nicotinamide adenine dinucleotide - reduced + Urate in the cytoplasm. Xanthine:NAD+ Oxidoreductase (EC 1.17.1.4), encoded by (ON16_RS09710 or ON16_RS04300) and (ON16_RS04305 or ON16_RS09715) and (ON16_RS04295 or ON16_RS09720 or ON16_RS04280). MetaNetX MNXR5348.
- Water + IMP -> Inosine + hydrogenphosphate in the cytoplasm. 5-Nucleotidase (IMP) (EC 3.1.3.5, 3.1.3.99), encoded by ON16_RS10985. Rhea 27721; KEGG R01126; MetaNetX MNXR102030.